Carbohydrate metabolism > trehalose metabolism > trehalase
Sorghum bicolor, MapMan bin assignment (PLAZA 5.0)

Identifier: 3.3.3
Parent bin: Carbohydrate metabolism > trehalose metabolism

Genes assigned to this bin (1):
- LOC8062898 (probable trehalase)
